Organism: Rodentibacter mrazii. Proteins placed by automatic annotation (unreviewed entries).

Sub-pathway: prephenate from chorismate
Step 1 of 1: chorismate mutase (EC 5.4.99.5); prephenate dehydrogenase (EC 1.3.1.12). Genes: BKK47_11800 (A0A1V3I7U5)
  chorismate = prephenate [RHEA:13897]
  prephenate + NAD(+) = 3-(4-hydroxyphenyl)pyruvate + CO2 + NADH [RHEA:13869]
Step 1 of 1: chorismate mutase (EC 5.4.99.5); prephenate dehydratase (EC 4.2.1.51). Genes: BKK47_05990 (A0A1V3IFL1)
  chorismate = prephenate [RHEA:13897]
  prephenate + H(+) = 3-phenylpyruvate + CO2 + H2O [RHEA:21648]

Pathway: prephenate biosynthesis (metabolic intermediate biosynthesis) in Rodentibacter mrazii.
